Organism: Kribbella rubisoli. Proteins placed by automatic annotation (unreviewed entries).

Sub-pathway: cob(II)yrinate a,c-diamide from precorrin-2 (aerobic route)
Step 9 of 10: hydrogenobyrinic acid a,c-diamide synthase (glutamine-hydrolyzing) (EC 6.3.5.9). Genes: cobB (EV645_8295, A0A4Q7VXR9)
  hydrogenobyrinate + 2 L-glutamine + 2 ATP + 2 H2O = hydrogenobyrinate a,c-diamide + 2 L-glutamate + 2 ADP + 2 phosphate + 2 H(+) [RHEA:12544]

Sub-pathway: adenosylcobalamin from cob(II)yrinate a,c-diamide
Step 2 of 7: corrinoid adenosyltransferase (EC 2.5.1.17). Genes: EV645_7271 (A0A4Q7W2P1)
  2 cob(II)yrinate a,c diamide + reduced [electron-transfer flavoprotein] + 2 ATP = 2 adenosylcob(III)yrinate a,c-diamide + 2 triphosphate + oxidized [electron-transfer flavoprotein] + 3 H(+) [RHEA:11528]
  2 cob(II)alamin + reduced [electron-transfer flavoprotein] + 2 ATP = 2 adenosylcob(III)alamin + 2 triphosphate + oxidized [electron-transfer flavoprotein] + 3 H(+) [RHEA:28671]
Step 7 of 7: adenosylcobinamide-GDP ribazoletransferase (EC 2.7.8.26). Genes: cobS (EV645_5508, A0A4Q7WPS7)
  alpha-ribazole + adenosylcob(III)inamide-GDP = adenosylcob(III)alamin + GMP + H(+) [RHEA:16049]
  alpha-ribazole 5'-phosphate + adenosylcob(III)inamide-GDP = adenosylcob(III)alamin 5'-phosphate + GMP + H(+) [RHEA:23560]

Not placed at a step:
Other members. Genes: cobQ (EV645_8130, A0A4Q7VX72), cobD (EV645_8306, A0A4Q7VXK8), EV645_7189 (A0A4Q7W2G1), EV645_0612 (A0A4Q7X5J2), EV645_0613 (A0A4Q7X5P0), EV645_0611 (A0A4Q7X7J4), EV645_7190 (A0A4V2FUS8)

Pathway: adenosylcobalamin biosynthesis (cofactor biosynthesis) in Kribbella rubisoli.
